NAD Metabolism in Pseudomonas syringae pv tomato str DC3000
Subsystem of EMBL GEMs Pseudomonas syringae pv tomato str DC3000, a genome-scale metabolic model of Pseudomonas syringae pv tomato str DC3000. It holds 4 reactions and 3 genes.
The model file names no subsystems; reactions are grouped by the subsystem or pathway that their identifiers have in BiGG, VMH, KEGG or MetaCyc, so a group may be only a fragment of its pathway.

1. Nicotinate-mononucleotide adenylyltransferase (NADS2), EC 6.3.5.1
   ATP + Deamino-NAD+ + L-Glutamine + H2O → AMP + L-Glutamate + H+ + NAD+ + Diphosphate  (cytosol)
   Genes: NP_792278.1 or NP_794655.1

2. Nicotinamide ribonucleotide phosphohydrolase (NMNHYD), EC 3.1.3.5
   H2O + NMN → Phosphate + N Ribosylnicotinamide C11H15N2O5  (cytosol)
   Genes: NP_792096.1

3. Nicotinate D-ribonucleotide synthase (ATP) (NICRNS), EC 2.7.1.173
   ATP + Nicotinate D-ribonucleoside → ADP + H+ + Nicotinate D-ribonucleotide  (cytosol)
   Genes: NP_792096.1

4. 5'-nucleotidase (NT5C), EC 3.1.3.5
   H2O + Nicotinate D-ribonucleotide → Phosphate + Nicotinate D-ribonucleoside  (cytosol)